Coenzyme A biosynthesis in Georgenia subflava

Class: Cofactor biosynthesis. Proteins placed by automatic annotation (unreviewed entries).

Sub-pathway: CoA from (R)-pantothenate
Step 1 of 5: pantothenate kinase (EC 2.7.1.33). Genes: coaA (GB881_05695, A0A6N7EGN1)
  (R)-pantothenate + ATP = (R)-4'-phosphopantothenate + ADP + H(+) [RHEA:16373]
Step 3 of 5: phosphopantothenoylcysteine decarboxylase (EC 4.1.1.36); phosphopantothenate--cysteine ligase (CTP) (EC 6.3.2.5). Genes: coaBC (GB881_14255, A0A6N7EM89)
  N-[(R)-4-phosphopantothenoyl]-L-cysteine + H(+) = (R)-4'-phosphopantetheine + CO2 [RHEA:16793]
  (R)-4'-phosphopantothenate + L-cysteine + CTP = N-[(R)-4-phosphopantothenoyl]-L-cysteine + CMP + diphosphate + H(+) [RHEA:19397]
Step 4 of 5: pantetheine-phosphate adenylyltransferase (EC 2.7.7.3). Genes: coaD (GB881_04060, A0A6N7EDP4)
  (R)-4'-phosphopantetheine + ATP + H(+) = 3'-dephospho-CoA + diphosphate [RHEA:19801]
Step 5 of 5: dephospho-CoA kinase (EC 2.7.1.24). Genes: coaE (GB881_11380, A0A6N7EJM7)
  3'-dephospho-CoA + ATP = ADP + CoA + H(+) [RHEA:18245]
